Phosphatidylinositol phosphate biosynthesis in Mycolicibacterium chlorophenolicum

Class: Phospholipid metabolism. Proteins placed by automatic annotation (unreviewed entries).

Member. Genes: pgsA (MCHLDSM_02117, A0A0J6W6R8)
  a CDP-1,2-diacyl-sn-glycerol + 1D-myo-inositol 3-phosphate = a 1,2-diacyl-sn-glycero-3-phospho-(1D-myo-inositol-3-phosphate) + CMP + H(+) [RHEA:60504]
  1,2-di-(9Z-octadecenoyl)-sn-glycero-3-cytidine-5'-diphosphate + 1D-myo-inositol 3-phosphate = 1,2-di-(9Z-octadecenoyl)-sn-glycero-3-phospho-(1D-myo-inositol-3-phosphate) + CMP + H(+) [RHEA:61216]
